MapMan bin: Enzyme classification > EC_2 transferases > EC_2.1 transferase transferring one-carbon group
Species: Trochodendron aralioides
Database: MapMan bin assignment (PLAZA 5.0)
Identifier: 50.2.1
Parent bin: Enzyme classification > EC_2 transferases

Genes assigned to this bin (48):
TAR381G0283, TAR625G0561, TAR371G0466, TAR628G0106, TAR376G0329, TAR629G0671, TAR636G2142, TAR371G0562, TAR623G1220, TAR628G0732, TAR626G0339, TAR629G2533, TAR624G0938, TAR626G0393, TAR381G1274, TAR628G0020, TAR381G0902, TAR625G1439, TAR371G0782, TAR629G0469, TAR628G0294, TAR624G0172, TAR629G0565, TAR629G1902, TAR371G0715,
TAR371G1175, TAR376G0623, TAR376G0045, TAR628G1012, TAR629G0829, TAR371G0410, TAR626G1983, TAR374G0485, TAR376G0886, TAR626G0441, TAR625G0631, TAR636G1200, TAR375G0590, TAR636G3228, TAR365G0915, TAR624G0301, TAR475G0006, TAR628G1215, TAR374G1556, TAR249G0001, TAR371G0648, TAR629G2002, TAR629G1630
